Organism: Fragaria vesca
Source: MapMan bin assignment (PLAZA 5.0)

Genes assigned to this bin (2):
- FvH4_3g21790
- FvH4_5g16330

MapMan bin: Cell cycle organisation > cell cycle control > regulation > transcription factor (DEL)
Identifier: 13.1.2.3
Parent bin: Cell cycle organisation > cell cycle control > regulation
